Organism: Mus musculus

Inferred computationally, by protein orthology, from the curated human pathway; names of forms and residue numbers follow that pathway's proteins.

Steps, following the curated links (steps without a link are placed after those that make their inputs), forming a cycle whose starting point here is arbitrary:

Step 1. 2-acyl LPG is acylated to PG by LPGAT
acyl-CoA [cytosol] + 2-acyl LPG [endoplasmic reticulum membrane] -> PG [endoplasmic reticulum membrane] + CoA-SH [cytosol]
Catalysed by: LPGAT [endoplasmic reticulum membrane], 2-acylglycerol-3-phosphate O-acyltransferase activity (EC 2.3.1.52)
Where:
  2-acyl LPG = 2-acyl-sn-glycero-3-phosphoglycerol
  PG = 1,2-diacyl-sn-glycero-3-phospho-(1'-sn-glycerol)(1-)
  CoA-SH = coenzyme A(4-)
  LPGAT = any of LPCAT1, LPCAT4, LPGAT1
Evidence (PubMed): 16864775, 16704971, 16243729, 15485873, 18458083
Next: step 2, step 4, step 5

Step 2. PG is hydrolyzed to 1-acyl LPG by PLA2G2A
PG [endoplasmic reticulum membrane] + H2O [cytosol] -> LCFA(-) [endoplasmic reticulum membrane] + 1-acyl LPG [endoplasmic reticulum membrane]
Catalysed by: PLA2G2A:Ca2+ [endoplasmic reticulum membrane], A2-type glycerophospholipase activity (EC 3.1.1.4)
Where:
  LCFA(-) = long-chain fatty acid anion
  1-acyl LPG = 1-acyl-sn-glycero-3-phosphoglycerol
  PLA2G2A:Ca2+ = complex of Ca2+, Pla2g2a
Evidence (PubMed): 12359733
Next: step 3

Step 3. 1-acyl LPG is acylated to PG by LPGAT
acyl-CoA [cytosol] + 1-acyl LPG [endoplasmic reticulum membrane] -> PG [endoplasmic reticulum membrane] + CoA-SH [cytosol]
Catalysed by: LPGAT [endoplasmic reticulum membrane], 1-acylglycerol-3-phosphate O-acyltransferase activity (EC 2.3.1.51)
Evidence (PubMed): 16864775, 16704971, 16243729, 15485873, 18458083
Next: step 2, step 4, step 5

Step 4. PG is hydrolyzed to 2-acyl LPG by PLA2[14]
PG [endoplasmic reticulum membrane] + H2O [cytosol] -> LCFA(-) [endoplasmic reticulum membrane] + 2-acyl LPG [endoplasmic reticulum membrane]
Catalysed by: PLA2(14) [cytosol], glycerophospholipid phospholipase A1 activity (EC 3.1.1.32)
Where:
  PLA2(14) = any of Pla2g4d, Pla2g4f
Evidence (PubMed): 20705608
Next: step 1

Step 5. PG is hydrolyzed to 1-acyl LPG by PLA2[1]
PG [endoplasmic reticulum membrane] + H2O [cytosol] -> LCFA(-) [endoplasmic reticulum membrane] + 1-acyl LPG [endoplasmic reticulum membrane]
Catalysed by: PLA2(1) [cytosol], A2-type glycerophospholipase activity (EC 3.1.1.4)
Where:
  PLA2(1) = any of PLA2G4A:Ca2+, Pla2g4b, Pla2g4d, Pla2g2f
  PLA2G4A:Ca2+ = complex of Pla2g4a, 2 Ca2+
Evidence (PubMed): 20705608
Next: step 3

Step 6. 2-acyl LPG is acylated to PG by CRLS1 (IM)
2-acyl LPG [mitochondrial inner membrane] + acyl-CoA [mitochondrial matrix] -> CoA [mitochondrial matrix] + PG [mitochondrial inner membrane]
Catalysed by: CRLS1 [mitochondrial inner membrane], 2-acylglycerol-3-phosphate O-acyltransferase activity (EC 2.3.1.52)
Where:
  CoA = coenzyme A(4-)
Evidence (PubMed): 20025994
Next: step 9, step 7

Step 7. PG is hydrolyzed to 1-acyl LPG by PLA2G4B (IM)
H2O [mitochondrial matrix] + PG [mitochondrial inner membrane] -> 1-acyl LPG [mitochondrial inner membrane] + LCFA(-) [mitochondrial inner membrane]
Catalysed by: PLA2G [mitochondrial inner membrane], A2-type glycerophospholipase activity (EC 3.1.1.4)
Where:
  PLA2G = any of Pla2g4b, Pla2g4d, Pla2g4f
Evidence (PubMed): 12359733, 20705608
Next: step 8

Step 8. 1-acyl LPG is acylated to PG by CRLS1 (IM)
1-acyl LPG [mitochondrial inner membrane] + acyl-CoA [mitochondrial matrix] -> CoA [mitochondrial matrix] + PG [mitochondrial inner membrane]
Catalysed by: CRLS1 [mitochondrial inner membrane], 1-acylglycerol-3-phosphate O-acyltransferase activity (EC 2.3.1.51)
Evidence (PubMed): 20025994
Next: step 9, step 7

Step 9. PG is hydrolysed to 2-acyl LPG by PLA2G4B (IM)
H2O [mitochondrial matrix] + PG [mitochondrial inner membrane] -> 2-acyl LPG [mitochondrial inner membrane] + LCFA(-) [mitochondrial inner membrane]
Catalysed by: PLA2G [mitochondrial inner membrane], glycerophospholipid phospholipase A1 activity (EC 3.1.1.32)
Evidence (PubMed): 20705608
Next: step 6

Step 10. PG is hydrolyzed to 1-acyl LPG by PLA2[16]
H2O [extracellular region] + PG [plasma membrane] -> LCFA(-) [plasma membrane] + 1-acyl LPG [plasma membrane]
Catalysed by: PLA2(16) [extracellular region], A2-type glycerophospholipase activity (EC 3.1.1.4)
Inhibited by: PLA2R1(21-?) [extracellular region]
Where:
  PLA2(16) = any of PLA2G1B:Ca2+, PLA2G2A:Ca2+, PLA2G2D:Ca2+, PLA2G2E:Ca2+, PLA2G2F:Ca2+, PLA2G3:Ca2+, PLA2G5:Ca2+, PLA2G10:Ca2+, PLA2G12A:Ca2+
  PLA2G1B:Ca2+ = complex of Pla2g1b, Ca2+
  PLA2G2D:Ca2+ = complex of Pla2g2d, Ca2+
  PLA2G2E:Ca2+ = complex of Pla2g2e, Ca2+
  PLA2G2F:Ca2+ = complex of Ca2+, Pla2g2f
  PLA2G3:Ca2+ = complex of PLA2G3, Ca2+
  PLA2G5:Ca2+ = complex of PLA2G5, Ca2+
  PLA2G10:Ca2+ = complex of Pla2g10, Ca2+
  PLA2G12A:Ca2+ = complex of Pla2g12a, Ca2+
Evidence (PubMed): 2925608, 9188469, 11031251, 11112443, 15863501, 8300559, 7060561, 11830583, 12359733, 12161451, 10455175, 12522102, 10681567

Genes (18): Crls1, Lpcat1, Lpcat4, Lpgat1, Pla2g10, Pla2g12a, Pla2g1b, Pla2g2a, Pla2g2d, Pla2g2e, Pla2g2f, Pla2g3, Pla2g4a, Pla2g4b, Pla2g4d, Pla2g4f, Pla2g5, Pla2r1

Pathway: Acyl chain remodelling of PG
Reactome R-MMU-1482925; GO: phosphatidylglycerol acyl-chain remodeling (GO:0036148)

Part of: Glycerophospholipid biosynthesis

Evidence (PubMed): 20025994, 15485873, 12359733, 20705608, 18458083